A KEGG organism pathway
Organism: Aurantimicrobium photophilum (Prokaryotes > Bacteria > Actinomycetota > Aurantimicrobium)
Derived from the reference map by orthology, which does not show that the pathway is active here.

Genes:
* AURMO_00786: preprotein translocase subunit SecD [K03072]
* AURMO_00787: preprotein translocase subunit SecF [K03074]
* AURMO_01476: preprotein translocase subunit SecE [K03073]
* AURMO_00666: preprotein translocase subunit SecG [K03075]
* AURMO_00207: preprotein translocase subunit SecY [K03076]
* AURMO_00785: preprotein translocase subunit YajC [K03210]
* AURMO_00005: Membrane protein insertase MisCA precursor [K03217]
* AURMO_00390: preprotein translocase subunit SecA [K03070; EC 7.4.2.8]
* AURMO_00587: Signal recognition particle receptor FtsY [K03110]
* AURMO_00588: Signal recognition particle protein [K03106; EC 3.6.5.4]
* AURMO_00872: Sec-independent protein translocase protein TatA [K03116]
* AURMO_01197: sec-independent translocase [K03117]
* AURMO_00871: Sec-independent protein translocase protein TatCy [K03118]

This pathway is Bacterial secretion system - Aurantimicrobium photophilum.
KEGG pathway aum03070
Class: Environmental Information Processing > Membrane transport
